AMP biosynthesis via de novo pathway in Aromatoleum tolulyticum

Class: Purine metabolism. Proteins placed by automatic annotation (unreviewed entries).

Sub-pathway: AMP from IMP
Step 1 of 2: adenylosuccinate synthase (EC 6.3.4.4). Genes: purA (SAMN05421829_104235, A0A1N6SVC6)
  IMP + L-aspartate + GTP = N(6)-(1,2-dicarboxyethyl)-AMP + GDP + phosphate + 2 H(+) [RHEA:15753]
Step 2 of 2: adenylosuccinate lyase (EC 4.3.2.2). Genes: SAMN05421829_10697 (A0A1N6V0A9)
  (2S)-2-[5-amino-1-(5-phospho-beta-D-ribosyl)imidazole-4-carboxamido]succinate = 5-amino-1-(5-phospho-beta-D-ribosyl)imidazole-4-carboxamide + fumarate [RHEA:23920]
  N(6)-(1,2-dicarboxyethyl)-AMP = fumarate + AMP [RHEA:16853]
